S-adenosyl-L-methionine biosynthesis in Georgenia thermotolerans

Class: Amino-acid biosynthesis. Proteins placed by automatic annotation (unreviewed entries).

Sub-pathway: S-adenosyl-L-methionine from L-methionine
Step 1 of 1: methionine adenosyltransferase (EC 2.5.1.6). Genes: metK (GB883_17520, A0A7J5UKH8)
  L-methionine + ATP + H2O = S-adenosyl-L-methionine + phosphate + diphosphate [RHEA:21080]
